Organism: Rattus norvegicus (translated from human by orthology)
Modification: phosphorylation
Evidence: text mining, prediction, high-throughput screens or automatic expansion of pathway diagrams; not curated as such by hand; the effect may be indirect

Proteins and sites reported downstream:
1. Akt1: Ser473 [REACH; PMID 20520724]

Upstream protein: Comt